A KEGG organism pathway
Organism: Rhizobium lentis (Prokaryotes > Bacteria > Alphaproteobacteria > Rhizobium)
Derived from the reference map by orthology, which does not show that the pathway is active here.

[Reaction sequence 1]
Step 1: 3-Phospho-D-glycerate => 3-Phosphonooxypyruvate. 3-Phospho-D-glycerate + NAD+ <=> 3-Phosphonooxypyruvate + NADH + H+ (R01513, EC 1.1.1.95). Catalysed by D-3-phosphoglycerate dehydrogenase / 2-oxoglutarate reductase: J0663_05115, J0663_14115, J0663_23750.
Step 2: 3-Phosphonooxypyruvate => O-Phospho-L-serine. O-Phospho-L-serine + 2-Oxoglutarate <=> 3-Phosphonooxypyruvate + L-Glutamate (R04173, EC 2.6.1.52). Catalysed by phosphoserine aminotransferase: J0663_05120.
Step 3: O-Phospho-L-serine => L-Serine. O-Phospho-L-serine + H2O <=> L-Serine + Orthophosphate (R00582, EC 3.1.3.3). Catalysed by phosphoserine phosphatase: serB (J0663_01460).

[Reaction sequence 2 (genes listed for only part of it)]
Step 1: Glycine => L-Serine. 5,10-Methylenetetrahydrofolate + Glycine + H2O <=> Tetrahydrofolate + L-Serine (R00945, EC 2.1.2.1). Catalysed by glycine hydroxymethyltransferase: J0663_16495.
Step 2: L-Serine => Hydroxypyruvate. Reaction R00588. No gene is listed for this step.
Step 3: Hydroxypyruvate => D-Glycerate. D-Glycerate + NAD+ <=> Hydroxypyruvate + NADH + H+ (R01388, EC 1.1.1.29). Catalysed by glycerate dehydrogenase: J0663_14090.
Step 4: D-Glycerate => 2-Phospho-D-glycerate. D-Glycerate + ATP <=> 2-Phospho-D-glycerate + ADP (R08572, EC 2.7.1.165). Catalysed by glycerate 2-kinase: J0663_17955.
Step 5: 2-Phospho-D-glycerate <=> Phosphoenolpyruvate. 2-Phospho-D-glycerate <=> Phosphoenolpyruvate + H2O (R00658, EC 4.2.1.11). Catalysed by enolase 1/2/3: eno (J0663_19055).
Step 6: Phosphoenolpyruvate => Oxaloacetate. Reaction R00345. No gene is listed for this step.
Step 7: Oxaloacetate => (S)-Malate. (S)-Malate + NAD+ <=> Oxaloacetate + NADH + H+ (R00342, EC 1.1.1.37). Catalysed by malate dehydrogenase: mdh (J0663_07425).
Step 8: (S)-Malate => L-Malyl-CoA. Reaction R01256. No gene is listed for this step.
Step 9: L-Malyl-CoA => Glyoxylate. Reaction R00473. No gene is listed for this step.
Step 10: Glyoxylate => Glycine. Reaction R00588. No gene is listed for this step.

[Further reactions]
Acetate <=> Acetyl phosphate. ATP + Acetate <=> ADP + Acetyl phosphate (R00315, EC 2.7.2.1). Catalysed by acetate kinase: J0663_05045, J0663_17845, J0663_24255.
Acetyl phosphate <=> Acetyl-CoA. Acetyl-CoA + Orthophosphate <=> CoA + Acetyl phosphate (R00230, EC 2.3.1.8). Catalysed by phosphate acetyltransferase: J0663_17840.
Acetate <=> Acetyl-CoA. ATP + Acetate + CoA <=> AMP + Diphosphate + Acetyl-CoA (R00235, EC 6.2.1.1). Catalysed by acetyl-CoA synthetase: J0663_06795, acs (J0663_08585), acs (J0663_30705).
(2R)-3-Sulfolactate => 3-Sulfopyruvate. (2R)-3-Sulfolactate + NAD+ <=> 3-Sulfopyruvate + NADH + H+ (R07136, EC 1.1.1.37). Catalysed by malate dehydrogenase: mdh.
Glycerone phosphate <=> D-Fructose 1,6-bisphosphate. D-Fructose 1,6-bisphosphate <=> Glycerone phosphate + D-Glyceraldehyde 3-phosphate (R01068, EC 4.1.2.13). Catalysed by fructose-bisphosphate aldolase, class I: J0663_05375.
L-Serine => 5,10-Methylenetetrahydromethanopterin. L-Serine + 5,6,7,8-Tetrahydromethanopterin <=> 5,10-Methylenetetrahydromethanopterin + Glycine + H2O (R09099, EC 2.1.2.1). Catalysed by glycine hydroxymethyltransferase: J0663_16495.
2-Phospho-D-glycerate <=> 3-Phospho-D-glycerate (R01518, EC 5.4.2.11). Catalysed by 2,3-bisphosphoglycerate-dependent phosphoglycerate mutase: J0663_09530, J0663_21275.
Formate => CO2. Formate + NAD+ <=> H+ + CO2 + NADH (R00519, EC 1.17.1.9). Catalysed by formate dehydrogenase major subunit: fdhF (J0663_07250); formate dehydrogenase iron-sulfur subunit: J0663_07255; formate dehydrogenase subunit delta: J0663_07240; formate dehydrogenase subunit gamma: J0663_07260.
Pyruvate => Phosphoenolpyruvate. ATP + Pyruvate + H2O <=> AMP + Phosphoenolpyruvate + Orthophosphate (R00199, EC 2.7.9.2). Catalysed by pyruvate, water dikinase: ppsA (J0663_24340).
Formaldehyde => Formate. Formaldehyde + NAD+ + H2O <=> Formate + NADH + H+ (R00604, EC 1.2.1.46). Catalysed by glutathione-independent formaldehyde dehydrogenase: fdhA (J0663_29145).
Formaldehyde <=> S-(Hydroxymethyl)glutathione. Glutathione + Formaldehyde <=> S-(Hydroxymethyl)glutathione (R06982, EC 4.4.1.22). Catalysed by S-(hydroxymethyl)glutathione synthase: gfa (J0663_23815).
S-(Hydroxymethyl)glutathione => S-Formylglutathione. S-(Hydroxymethyl)glutathione + NAD+ <=> S-Formylglutathione + NADH + H+ (R06983, EC 1.1.1.284). Catalysed by S-(hydroxymethyl)glutathione dehydrogenase / alcohol dehydrogenase: J0663_23825.
S-Formylglutathione => Formate. S-Formylglutathione + H2O <=> Formate + Glutathione (R00527, EC 3.1.2.12). Catalysed by S-formylglutathione hydrolase: fghA (J0663_23820).
Methylamine => N-Methyl-L-glutamate. Methylamine + L-Glutamate <=> Ammonia + N-Methyl-L-glutamate (R01586, EC 2.1.1.21). Catalysed by methylamine---glutamate N-methyltransferase subunit A: J0663_26855; methylamine---glutamate N-methyltransferase subunit B: J0663_26860; methylamine---glutamate N-methyltransferase subunit C: J0663_26865.
N-Methyl-L-glutamate => Formaldehyde. N-Methyl-L-glutamate + Acceptor + H2O <=> L-Glutamate + Formaldehyde + Reduced acceptor (R00609, EC 1.5.99.5). Catalysed by methylglutamate dehydrogenase subunit A: J0663_26840; methylglutamate dehydrogenase subunit B: J0663_26835; methylglutamate dehydrogenase subunit C: J0663_26830; methylglutamate dehydrogenase subunit D: J0663_26825.
Trimethylamine => Trimethylamine N-oxide. Trimethylamine + NADPH + H+ + Oxygen <=> Trimethylamine N-oxide + NADP+ + H2O (R05623, EC 1.14.13.148). Catalysed by trimethylamine monooxygenase: J0663_26905.
Trimethylamine N-oxide => Dimethylamine. Trimethylamine N-oxide <=> Dimethylamine + Formaldehyde (R02512, EC 4.1.2.32). Catalysed by trimethylamine-oxide aldolase: J0663_26930.

[Compounds on the reference map, across all species]
CO2; Pyruvate; Acetyl-CoA; Acetate; Oxaloacetate; Glycine; Glyoxylate; Formate; L-Serine; Formaldehyde; Phosphoenolpyruvate; L-Tyrosine; D-Fructose 6-phosphate; Tetrahydrofolate; Glycerone phosphate; D-Glyceraldehyde 3-phosphate; Methanol; 5,10-Methylenetetrahydrofolate; (S)-Malate; Hydroxypyruvate; Glycerone; 3-Phospho-D-glycerate; D-Ribulose 5-phosphate; Methylamine; Acetyl phosphate; D-Xylulose 5-phosphate; CO; D-Glycerate; 2-Oxoadipate; D-Fructose 1,6-bisphosphate; Tyramine; Dimethylamine; Trimethylamine; Sulfoacetaldehyde; 2-Phospho-D-glycerate; Methanofuran; Coenzyme F420; Formylmethanofuran; O-Phospho-L-serine; S-Formylglutathione; N-Methyl-L-glutamate; Reduced coenzyme F420; Trimethylamine N-oxide; 5,6,7,8-Tetrahydromethanopterin; 5-Formyl-5,6,7,8-tetrahydromethanopterin; Methane; 3-Phosphonooxypyruvate; Coenzyme M; 2-(Methylthio)ethanesulfonate; 5,10-Methenyltetrahydromethanopterin; L-Malyl-CoA; 5,10-Methylenetetrahydromethanopterin; 5-Methyl-5,6,7,8-tetrahydromethanopterin; Coenzyme B; 5-Amino-6-(1-D-ribitylamino)uracil; Coenzyme M 7-mercaptoheptanoylthreonine-phosphate heterodisulfide; 3-Sulfopyruvate; D-arabino-Hex-3-ulose 6-phosphate; (2R)-O-Phospho-3-sulfolactate; (2R)-3-Sulfolactate; S-(Hydroxymethyl)glutathione; (R)-(Homo)2-citrate; 2-Oxopimelate; 2-Oxosuberate; 7-Oxoheptanoic acid; 7-Mercaptoheptanoic acid; 7-Mercaptoheptanoylthreonine; (-)-threo-Iso(homo)2-citrate; (R)-(Homo)3-citrate; (-)-threo-Iso(homo)3-citrate; 5-Methyl-H4SPT; Tetrahydrosarcinapterin; Coenzyme F420-3; Coenzyme F420-1; Coenzyme F420-0; 7,8-Didemethyl-8-hydroxy-5-deazariboflavin; (2S)-Lactyl-2-diphospho-5'-guanosine; (2S)-2-Phospholactate; cis-(Homo)2-aconitate; cis-(Homo)3-aconitate; gamma-Glutamyltyramine; (5-Formylfuran-3-yl)methyl phosphate; [5-(Aminomethyl)furan-3-yl]methyl phosphate; [5-(Aminomethyl)furan-3-yl]methyl diphosphate; (4-{4-[2-(gamma-L-Glutamylamino)ethyl]phenoxymethyl}furan-2-yl)methanamine; 5-Amino-5-(4-hydroxybenzyl)-6-(D-ribitylimino)-5,6-dihydrouracil; Dehydro coenzyme F420-0; Enolpyruvoyl-2-diphospho-5'-guanosine

Name of this pathway: Methane metabolism - Rhizobium lentis
KEGG pathway rln00680
Class: Metabolism > Energy metabolism

Methane is metabolized principally by methanotrophs and methanogens in the global carbon cycle. Methanotrophs consume methane as the only source of carbon, while methanogens produce methane as a metabolic byproduct. Methylotrophs, which are microorganisms that can obtain energy for growth by oxidizing one-carbon compounds, such as methanol and methane, are situated between methanotrophs and methanogens. Methanogens can obtain energy for growth by converting a limited number of substrates to methane under anaerobic conditions. Three types of methanogenic pathways are known: CO2 to methane, methanol to methane, and acetate to methane. Methanogens use 2-mercaptoethanesulfonate (CoM; coenzyme M) as the terminal methyl carrier in methanogenesis and have four enzymes for CoM biosynthesis. Coenzyme B-Coenzyme M heterodisulfide reductase (Hdr), requiring for the final reaction steps of methanogenic pathway, is divided into two types: cytoplasmic HdrABC in most methanogens and membrane-bound HdrED in Methanosarcina species. In methanotrophs and methyltrophs methane is oxidized to form formaldehyde, which is at the diverging point for further oxidation to CO2 for energy source and assimilation for biosynthesis. There are three pathways that convert formaldehyde to C2 or C3 compounds: serine pathway, ribulose monophosphate pathway, and xylulose monophosphate pathway. The first two pathways are found in prokaryotes and the third is found in yeast. As a special case of methylotrophs, various amines can be used as carbon sources in trimethylamine metabolism.

[Modules complete in this genome]
Serine biosynthesis, glycerate-3P => serine (M00020)

[Related pathways]
Glycolysis / Gluconeogenesis; Pentose phosphate pathway; Glycine, serine and threonine metabolism; Lysine biosynthesis; Glyoxylate and dicarboxylate metabolism; Other carbon fixation pathways; Riboflavin metabolism; Folate biosynthesis; Nitrogen metabolism; Sulfur metabolism
